# DNA damage response > DNA damage sensing and signalling > DNA damage checkpoint activation

Organism: Physcomitrium patens
Source: MapMan bin assignment (PLAZA 5.0)

DNA damage response > DNA damage sensing and signalling > DNA damage checkpoint activation > ATR-ATRIP DNA damage sensor complex (2):
LOC112283470, LOC112281958

DNA damage response > DNA damage sensing and signalling > DNA damage checkpoint activation > 9-1-1 DNA damage sensor complex (4):
- LOC112292514 (uncharacterized LOC112292514)
- LOC112286104 (uncharacterized LOC112286104)
- LOC112284370 (uncharacterized LOC112284370)
- LOC112287480 (uncharacterized LOC112287480)

DNA damage response > DNA damage sensing and signalling > DNA damage checkpoint activation > 9-1-1 complex recruiting factor (RAD17) (1):
- LOC112286178 (cell cycle checkpoint protein RAD17)

DNA damage response > DNA damage sensing and signalling > DNA damage checkpoint activation > checkpoint activation factor (MEI1) (2):
LOC112280182, Pp3c19_810

Identifier: 14.1.3
Parent bin: DNA damage response > DNA damage sensing and signalling
Child terms with annotated genes: DNA damage response > DNA damage sensing and signalling > DNA damage checkpoint activation > ATR-ATRIP DNA damage sensor complex (2); DNA damage response > DNA damage sensing and signalling > DNA damage checkpoint activation > 9-1-1 DNA damage sensor complex (4); DNA damage response > DNA damage sensing and signalling > DNA damage checkpoint activation > 9-1-1 complex recruiting factor (RAD17) (1); DNA damage response > DNA damage sensing and signalling > DNA damage checkpoint activation > checkpoint activation factor (MEI1) (2)
